# Protein translocation > nucleus > nucleocytoplasmic transport > cargo receptor activities > transport karyopherin (XPO5)

Organism: Oryza sativa ssp. indica
Source: MapMan bin assignment (PLAZA 5.0)

Genes assigned to this bin (1):
- OsR498G0100952700.01

Identifier: 23.5.1.2.13
Parent bin: Protein translocation > nucleus > nucleocytoplasmic transport > cargo receptor activities
